Organism: Chryseobacterium luteum. Proteins placed by automatic annotation (unreviewed entries).

Sub-pathway: L-threonine from L-aspartate
Step 1 of 5: aspartate kinase (EC 2.7.2.4). Genes: IX38_10040 (A0A085ZH38)
  L-aspartate + ATP = 4-phospho-L-aspartate + ADP [RHEA:23776]
Step 2 of 5: aspartate-semialdehyde dehydrogenase (EC 1.2.1.11). Genes: asd (IX38_00060, A0A085ZWY4)
  L-aspartate 4-semialdehyde + phosphate + NADP(+) = 4-phospho-L-aspartate + NADPH + H(+) [RHEA:24284]
Step 3 of 5: homoserine dehydrogenase (EC 1.1.1.3). Genes: IX38_06575 (A0A085ZVG1)
  L-homoserine + NAD(+) = L-aspartate 4-semialdehyde + NADH + H(+) [RHEA:15757]
  L-homoserine + NADP(+) = L-aspartate 4-semialdehyde + NADPH + H(+) [RHEA:15761]

Pathway: L-threonine biosynthesis (amino-acid biosynthesis) in Chryseobacterium luteum.
